# Protein biosynthesis > ribosome biogenesis > small ribosomal subunit (SSU) > SSU processome > pre-40S ribosomal subunit nuclear assembly > MPP10 module > assembly factor (Mpp10)

Organism: Capsicum annuum
Source: MapMan bin assignment (PLAZA 5.0)

Genes assigned to this bin (2):
- CAN.G1166.4
- CAN.G1166.5

Identifier: 17.1.3.2.1.1.3
Parent bin: Protein biosynthesis > ribosome biogenesis > small ribosomal subunit (SSU) > SSU processome > pre-40S ribosomal subunit nuclear assembly > MPP10 module
